# GFRAL
Organism: Macaca mulatta

Ligands in cell-cell communication lists:
GDF15: listed by ConnectomeDB2025; inferred from the human pair; PMID 28846097, 28846098, 28846099, 28953886